Methane metabolism - Gordonia sihwensis
KEGG pathway gsi00680
Organism: Gordonia sihwensis (Prokaryotes > Bacteria > Actinomycetota > Gordonia)
Derived from the reference map by orthology, which does not show that the pathway is active here.
Class: Metabolism > Energy metabolism

## Serine biosynthesis, glycerate-3P => serine (module M00020, complete in this genome)
1. 3-Phospho-D-glycerate => 3-Phosphonooxypyruvate. 3-Phospho-D-glycerate + NAD+ <=> 3-Phosphonooxypyruvate + NADH + H+ (R01513, EC 1.1.1.95). Catalysed by D-3-phosphoglycerate dehydrogenase / 2-oxoglutarate reductase: serA (P5P27_13385).
2. 3-Phosphonooxypyruvate => O-Phospho-L-serine. O-Phospho-L-serine + 2-Oxoglutarate <=> 3-Phosphonooxypyruvate + L-Glutamate (R04173, EC 2.6.1.52). Catalysed by phosphoserine aminotransferase: serC (P5P27_02790).
3. O-Phospho-L-serine => L-Serine. O-Phospho-L-serine + H2O <=> L-Serine + Orthophosphate (R00582, EC 3.1.3.3). Catalysed by phosphoserine phosphatase: serB (P5P27_13655).

## F420 biosynthesis, archaea (module M00378, partly present)
1. 5-Amino-6-(1-D-ribitylamino)uracil => 5-Amino-5-(4-hydroxybenzyl)-6-(D-ribitylimino)-5,6-dihydrouracil. 5-Amino-6-(1-D-ribitylamino)uracil + L-Tyrosine + S-Adenosyl-L-methionine <=> 5-Amino-5-(4-hydroxybenzyl)-6-(D-ribitylimino)-5,6-dihydrouracil + Iminoglycine + L-Methionine + 5'-Deoxyadenosine (R12161, EC 2.5.1.147). Catalysed by FO synthase: P5P27_13840.
2. 5-Amino-5-(4-hydroxybenzyl)-6-(D-ribitylimino)-5,6-dihydrouracil => 7,8-Didemethyl-8-hydroxy-5-deazariboflavin. 5-Amino-5-(4-hydroxybenzyl)-6-(D-ribitylimino)-5,6-dihydrouracil + S-Adenosyl-L-methionine <=> 7,8-Didemethyl-8-hydroxy-5-deazariboflavin + Ammonia + L-Methionine + 5'-Deoxyadenosine (R12162, EC 4.3.1.32). Catalysed by FO synthase: P5P27_13840.
3. New starting compound: (2S)-2-Phospholactate => (2S)-Lactyl-2-diphospho-5'-guanosine. (2S)-2-Phospholactate + GTP <=> (2S)-Lactyl-2-diphospho-5'-guanosine + Diphosphate (R09397, EC 2.7.7.68). Catalysed by 2-phospho-L-lactate/phosphoenolpyruvate guanylyltransferase: cofC (P5P27_13280).
4. (2S)-Lactyl-2-diphospho-5'-guanosine + 7,8-Didemethyl-8-hydroxy-5-deazariboflavin => Coenzyme F420-0. 7,8-Didemethyl-8-hydroxy-5-deazariboflavin + (2S)-Lactyl-2-diphospho-5'-guanosine <=> Coenzyme F420-0 + GMP (R09398, EC 2.7.8.28). Catalysed by LPPG:FO 2-phospho-L-lactate transferase: cofD (P5P27_13745).
5. Coenzyme F420-0 => Coenzyme F420-1. Coenzyme F420-0 + GTP + L-Glutamate <=> Coenzyme F420-1 + GDP + Orthophosphate (R09399, EC 6.3.2.31). Catalysed by dehydro coenzyme F420 reductase / coenzyme F420-0:L-glutamate ligase / coenzyme F420-1:gamma-L-glutamate ligase: P5P27_13750.
6. Coenzyme F420-1 => Coenzyme F420. Coenzyme F420-1 + GTP + L-Glutamate <=> Coenzyme F420 + GDP + Orthophosphate (R09400, EC 6.3.2.34). Catalysed by dehydro coenzyme F420 reductase / coenzyme F420-0:L-glutamate ligase / coenzyme F420-1:gamma-L-glutamate ligase: P5P27_13750.

## Formaldehyde assimilation, ribulose monophosphate pathway (module M00345, partly present)
1. D-Ribulose 5-phosphate + Formaldehyde => D-arabino-Hex-3-ulose 6-phosphate. Reaction R05338. No gene is listed for this step.
2. D-arabino-Hex-3-ulose 6-phosphate => D-Fructose 6-phosphate. Reaction R05339. No gene is listed for this step.
3. D-Fructose 6-phosphate => D-Fructose 1,6-bisphosphate. ATP + D-Fructose 6-phosphate <=> ADP + D-Fructose 1,6-bisphosphate (R00756, EC 2.7.1.11). Catalysed by ATP-dependent phosphofructokinase / diphosphate-dependent phosphofructokinase: P5P27_13455.
4. D-Fructose 1,6-bisphosphate <=> D-Glyceraldehyde 3-phosphate. D-Fructose 1,6-bisphosphate <=> Glycerone phosphate + D-Glyceraldehyde 3-phosphate (R01068, EC 4.1.2.13). Catalysed by fructose-bisphosphate aldolase, class II: fbaA (P5P27_16615); fructose-bisphosphate aldolase / 2-amino-3,7-dideoxy-D-threo-hept-6-ulosonate synthase: P5P27_03650.

## Further reactions
- Glycine => L-Serine. 5,10-Methylenetetrahydrofolate + Glycine + H2O <=> Tetrahydrofolate + L-Serine (R00945, EC 2.1.2.1). Catalysed by glycine hydroxymethyltransferase: glyA (P5P27_04250), P5P27_05850.
- 2-Phospho-D-glycerate <=> Phosphoenolpyruvate. 2-Phospho-D-glycerate <=> Phosphoenolpyruvate + H2O (R00658, EC 4.2.1.11). Catalysed by enolase 1/2/3: eno (P5P27_03845).
- Phosphoenolpyruvate => Oxaloacetate. Orthophosphate + Oxaloacetate <=> H2O + Phosphoenolpyruvate + CO2 (R00345, EC 4.1.1.31). Catalysed by phosphoenolpyruvate carboxylase: ppc (P5P27_08995).
- Acetate <=> Acetyl phosphate. ATP + Acetate <=> ADP + Acetyl phosphate (R00315, EC 2.7.2.1). Catalysed by acetate kinase: P5P27_00655.
- Acetyl phosphate <=> Acetyl-CoA. Acetyl-CoA + Orthophosphate <=> CoA + Acetyl phosphate (R00230, EC 2.3.1.8). Catalysed by phosphate acetyltransferase: pta (P5P27_00650).
- Acetate <=> Acetyl-CoA. ATP + Acetate + CoA <=> AMP + Diphosphate + Acetyl-CoA (R00235, EC 6.2.1.1). Catalysed by acetyl-CoA synthetase: P5P27_16340, acs (P5P27_17765), P5P27_00660.
- D-Fructose 1,6-bisphosphate => D-Fructose 6-phosphate. D-Fructose 1,6-bisphosphate + H2O <=> D-Fructose 6-phosphate + Orthophosphate (R00762, EC 3.1.3.11). Catalysed by fructose-1,6-bisphosphatase II: glpX (P5P27_04305).
- L-Serine => 5,10-Methylenetetrahydromethanopterin. L-Serine + 5,6,7,8-Tetrahydromethanopterin <=> 5,10-Methylenetetrahydromethanopterin + Glycine + H2O (R09099, EC 2.1.2.1). Catalysed by glycine hydroxymethyltransferase: glyA, P5P27_05850.
- 2-Phospho-D-glycerate <=> 3-Phospho-D-glycerate (R01518, EC 5.4.2.11). Catalysed by 2,3-bisphosphoglycerate-dependent phosphoglycerate mutase: P5P27_01505.
- Phosphoenolpyruvate => Enolpyruvoyl-2-diphospho-5'-guanosine. Phosphoenolpyruvate + GTP <=> Enolpyruvoyl-2-diphospho-5'-guanosine + Diphosphate (R12646, EC 2.7.7.105). Catalysed by 2-phospho-L-lactate/phosphoenolpyruvate guanylyltransferase: cofC.
- Enolpyruvoyl-2-diphospho-5'-guanosine + 7,8-Didemethyl-8-hydroxy-5-deazariboflavin => Dehydro coenzyme F420-0. Enolpyruvoyl-2-diphospho-5'-guanosine + 7,8-Didemethyl-8-hydroxy-5-deazariboflavin <=> GMP + Dehydro coenzyme F420-0 (R12648, EC 2.7.8.28). Catalysed by LPPG:FO 2-phospho-L-lactate transferase: cofD.
- Dehydro coenzyme F420-0 => Coenzyme F420-0. Coenzyme F420-0 + FMN <=> Dehydro coenzyme F420-0 + Reduced FMN (R12720, EC 1.3.8.17). Catalysed by dehydro coenzyme F420 reductase / coenzyme F420-0:L-glutamate ligase / coenzyme F420-1:gamma-L-glutamate ligase: P5P27_13750.
- Formate => CO2. Formate + NAD+ <=> H+ + CO2 + NADH (R00519, EC 1.17.1.9). Catalysed by formate dehydrogenase major subunit: fdnG (P5P27_14050); formate dehydrogenase iron-sulfur subunit: P5P27_14045.
- Formaldehyde => Formate + Methanol. 2 Formaldehyde + H2O <=> Formate + Methanol (R00614, EC 1.2.98.1). Catalysed by formaldehyde dismutase / methanol dehydrogenase: mdo (P5P27_05920).
- S-(Hydroxymethyl)glutathione => S-Formylglutathione. S-(Hydroxymethyl)glutathione + NAD+ <=> S-Formylglutathione + NADH + H+ (R06983, EC 1.1.1.284). Catalysed by S-(hydroxymethyl)glutathione dehydrogenase / alcohol dehydrogenase: P5P27_12445.
- Trimethylamine => Trimethylamine N-oxide. Trimethylamine + NADPH + H+ + Oxygen <=> Trimethylamine N-oxide + NADP+ + H2O (R05623, EC 1.14.13.148). Catalysed by trimethylamine monooxygenase: P5P27_05775.

## Modules complete in this genome
- Serine biosynthesis, glycerate-3P => serine (M00020)
